# Tyrosine metabolism - Mycolicibacterium insubricum
KEGG pathway mij00350
Organism: Mycolicibacterium insubricum (Prokaryotes > Bacteria > Actinomycetota > Mycolicibacterium)
Derived from the reference map by orthology, which does not show that the pathway is active here.
Class: Metabolism > Amino acid metabolism

Reactions
  L-Tyrosine <=> 3-(4-Hydroxyphenyl)pyruvate. L-Tyrosine + 2-Oxoglutarate <=> 3-(4-Hydroxyphenyl)pyruvate + L-Glutamate (R00734, EC 2.6.1.9). Catalysed by histidinol-phosphate aminotransferase: pat (MINS_04000), hisC (MINS_25160), MINS_32140.
  Homogentisate => 4-Maleylacetoacetate. Homogentisate + Oxygen <=> 4-Maleylacetoacetate (R02519, EC 1.13.11.5). Catalysed by homogentisate 1,2-dioxygenase: hmgA (MINS_18450).
  3,4-Dihydroxyphenylacetaldehyde => 3,4-Dihydroxyphenylacetate. 3,4-Dihydroxyphenylacetaldehyde + NAD+ + H2O <=> 3,4-Dihydroxyphenylacetate + NADH + H+ (R03300, EC 1.2.1.39). Catalysed by phenylacetaldehyde dehydrogenase: MINS_08720, MINS_26690.
  3,4-Dihydroxyphenylacetate => Homovanillate. S-Adenosyl-L-methionine + 3,4-Dihydroxyphenylacetate <=> S-Adenosyl-L-homocysteine + Homovanillate (R03304, EC 2.1.1.6). Catalysed by catechol O-methyltransferase: MINS_07710, MINS_29090.
  Tyramine => 4-Hydroxyphenylacetaldehyde. Tyramine + H2O + Oxygen <=> 4-Hydroxyphenylacetaldehyde + Ammonia + Hydrogen peroxide (R02382, EC 1.4.3.21, 1.4.3.4). Catalysed by monoamine oxidase: MINS_05610, MINS_18060; primary-amine oxidase: MINS_42690.
  4-Hydroxyphenylacetaldehyde <=> 4-Hydroxyphenylacetate. 4-Hydroxyphenylacetaldehyde + NAD+ + H2O <=> 4-Hydroxyphenylacetate + NADH + H+ (R02695, EC 1.2.1.39). Catalysed by phenylacetaldehyde dehydrogenase: MINS_08720, MINS_26690.
  2,4-Dihydroxyhept-2-enedioate => Succinate semialdehyde. Succinate semialdehyde + Pyruvate <=> 2,4-Dihydroxyhept-2-enedioate (R01647, EC 4.1.2.52). Catalysed by 4-hydroxy-2-oxoheptanedioate aldolase: MINS_06750.
  Succinate semialdehyde => Succinate. Succinate semialdehyde + NAD+ + H2O <=> Succinate + NADH + H+ (R00713, EC 1.2.1.16). Catalysed by succinate-semialdehyde dehydrogenase / glutarate-semialdehyde dehydrogenase: MINS_17580, MINS_42650.
  Succinate semialdehyde => Succinate. Succinate semialdehyde + NADP+ + H2O <=> Succinate + NADPH + H+ (R00714, EC 1.2.1.16, 1.2.1.79). Catalysed by succinate-semialdehyde dehydrogenase / glutarate-semialdehyde dehydrogenase: MINS_17580, MINS_42650.
  Dopamine => 3,4-Dihydroxyphenylacetaldehyde. Dopamine + H2O + Oxygen <=> 3,4-Dihydroxyphenylacetaldehyde + Ammonia + Hydrogen peroxide (R04300, EC 1.4.3.21, 1.4.3.4). Catalysed by monoamine oxidase: MINS_05610, MINS_18060; primary-amine oxidase: MINS_42690.
  Dopamine => 3-Methoxytyramine. S-Adenosyl-L-methionine + Dopamine <=> S-Adenosyl-L-homocysteine + 3-Methoxytyramine (R04301, EC 2.1.1.6). Catalysed by catechol O-methyltransferase: MINS_07710, MINS_29090.
  3-Methoxytyramine => 3-Methoxy-4-hydroxyphenylacetaldehyde. 3-Methoxytyramine + H2O + Oxygen <=> 3-Methoxy-4-hydroxyphenylacetaldehyde + Hydrogen peroxide + Ammonia (R04890, EC 1.4.3.4). Catalysed by monoamine oxidase: MINS_05610, MINS_18060.
  L-Noradrenaline => 3,4-Dihydroxymandelaldehyde. L-Noradrenaline + H2O + Oxygen <=> 3,4-Dihydroxymandelaldehyde + Ammonia + Hydrogen peroxide (R02532, EC 1.4.3.4). Catalysed by monoamine oxidase: MINS_05610, MINS_18060.
  3,4-Dihydroxymandelate <=> 3-Methoxy-4-hydroxymandelate. S-Adenosyl-L-methionine + 3,4-Dihydroxymandelate <=> S-Adenosyl-L-homocysteine + 3-Methoxy-4-hydroxymandelate (R04887, EC 2.1.1.6). Catalysed by catechol O-methyltransferase: MINS_07710, MINS_29090.
  L-Noradrenaline => L-Normetanephrine. S-Adenosyl-L-methionine + L-Noradrenaline <=> S-Adenosyl-L-homocysteine + L-Normetanephrine (R02534, EC 2.1.1.6). Catalysed by catechol O-methyltransferase: MINS_07710, MINS_29090.
  L-Normetanephrine => 3-Methoxy-4-hydroxyphenylglycolaldehyde. L-Normetanephrine + H2O + Oxygen <=> 3-Methoxy-4-hydroxyphenylglycolaldehyde + Ammonia + Hydrogen peroxide (R04893, EC 1.4.3.4). Catalysed by monoamine oxidase: MINS_05610, MINS_18060.
  L-Adrenaline => 3,4-Dihydroxymandelaldehyde. L-Adrenaline + H2O + Oxygen <=> 3,4-Dihydroxymandelaldehyde + Methylamine + Hydrogen peroxide (R02919, EC 1.4.3.4). Catalysed by monoamine oxidase: MINS_05610, MINS_18060.
  L-Adrenaline => L-Metanephrine. S-Adenosyl-L-methionine + L-Adrenaline <=> S-Adenosyl-L-homocysteine + L-Metanephrine (R02920, EC 2.1.1.6). Catalysed by catechol O-methyltransferase: MINS_07710, MINS_29090.
  L-Metanephrine => 3-Methoxy-4-hydroxyphenylglycolaldehyde. L-Metanephrine + H2O + Oxygen <=> 3-Methoxy-4-hydroxyphenylglycolaldehyde + Hydrogen peroxide + Methylamine (R04894, EC 1.4.3.4). Catalysed by monoamine oxidase: MINS_05610, MINS_18060.
  3,4-Dihydroxyphenylethyleneglycol <=> 3,4-Dihydroxymandelaldehyde. 3,4-Dihydroxyphenylethyleneglycol + NAD+ <=> 3,4-Dihydroxymandelaldehyde + NADH + H+ (R04880, EC 1.1.1.1). Catalysed by S-(hydroxymethyl)glutathione dehydrogenase / alcohol dehydrogenase: MINS_26960, MINS_42590; alcohol dehydrogenase, propanol-preferring: adhA (MINS_28050).
  3,4-Dihydroxyphenylethyleneglycol => 3-Methoxy-4-hydroxyphenylethyleneglycol. S-Adenosyl-L-methionine + 3,4-Dihydroxyphenylethyleneglycol <=> S-Adenosyl-L-homocysteine + 3-Methoxy-4-hydroxyphenylethyleneglycol (R04881, EC 2.1.1.6). Catalysed by catechol O-methyltransferase: MINS_07710, MINS_29090.
